# Pyrimidine metabolism - Nematolebias whitei (Rio pearlfish)
KEGG pathway nwh00240
Organism: Nematolebias whitei (Rio pearlfish) (Eukaryotes > Animals > Fishes > other Teleostei)
The steps and any description are KEGG's general ones. This genome's genes are matched to them by orthology.
Class: Metabolism > Nucleotide metabolism

## Pyrimidine degradation, uracil => beta-alanine, thymine => 3-aminoisobutanoate (module M00046, complete in this genome)
Step 1: Uracil <=> 5,6-Dihydrouracil. 5,6-Dihydrouracil + NADP+ <=> Uracil + NADPH + H+ (R00978, EC 1.3.1.2). Catalysed by dihydropyrimidine dehydrogenase (NADP+): dpydb (119414399).
Step 2: 5,6-Dihydrouracil <=> 3-Ureidopropionate. 5,6-Dihydrouracil + H2O <=> 3-Ureidopropionate (R02269, EC 3.5.2.2). Catalysed by dihydropyrimidinase: dpys (119410233).
Step 3: 3-Ureidopropionate => beta-Alanine. 3-Ureidopropionate + H2O <=> beta-Alanine + CO2 + Ammonia (R00905, EC 3.5.1.6). Catalysed by beta-ureidopropionase: upb1 (119413674).
Step 4: New starting compound: Thymine <=> (R)-5,6-Dihydrothymine. (R)-5,6-Dihydrothymine + NADP+ <=> Thymine + NADPH + H+ (R01415, EC 1.3.1.2). Catalysed by dihydropyrimidine dehydrogenase (NADP+): dpydb.
Step 5: (R)-5,6-Dihydrothymine <=> (R)-3-Ureidoisobutyrate. (R)-5,6-Dihydrothymine + H2O <=> (R)-3-Ureidoisobutyrate (R03055, EC 3.5.2.2). Catalysed by dihydropyrimidinase: dpys.
Step 6: (R)-3-Ureidoisobutyrate => (R)-3-Amino-2-methylpropanoate. (R)-3-Ureidoisobutyrate + H2O <=> (R)-3-Amino-2-methylpropanoate + CO2 + Ammonia (R04666, EC 3.5.1.6). Catalysed by beta-ureidopropionase: upb1.

## Pyrimidine deoxyribonucleotide biosynthesis, UDP => dTTP (module M00938, complete in this genome)
Step 1: UDP => dUDP. dUDP + Thioredoxin disulfide + H2O <=> Thioredoxin + UDP (R02018, EC 1.17.4.1). Catalysed by ribonucleoside-diphosphate reductase subunit M1: 119420142, 119410628; ribonucleoside-diphosphate reductase subunit M2: 119418674, 119418677, rrm2b (119426131).
Step 2: dUDP <=> dUTP. ATP + dUDP <=> ADP + dUTP (R02331, EC 2.7.4.6). Catalysed by nucleoside-diphosphate kinase: nme7 (119430810), 119421826, nme3 (119422197), nme4 (119422211), nme6 (119418175), 119424232; adenylate/nucleoside-diphosphate kinase: ak9 (119418215).
Step 3: dUTP => dUMP. dUTP + H2O <=> dUMP + Diphosphate (R02100, EC 3.6.1.23). Catalysed by dUTP diphosphatase: 119408293, dut (119429471).
Step 4: dUMP => dTMP. dUMP + 5,10-Methylenetetrahydrofolate <=> Dihydrofolate + dTMP (R02101, EC 2.1.1.45). Catalysed by thymidylate synthase: tyms (119426761).
Step 5: dTMP => dTDP. ATP + dTMP <=> ADP + dTDP (R02094, EC 2.7.4.9). Catalysed by dTMP kinase: dtymk (119430818).
Step 6: dTDP <=> dTTP. ATP + dTDP <=> ADP + dTTP (R02093, EC 2.7.4.6). Catalysed by nucleoside-diphosphate kinase: nme7, 119421826, nme3, nme4, nme6, 119424232; adenylate/nucleoside-diphosphate kinase: ak9.

## Pyrimidine ribonucleotide biosynthesis, UMP => UDP/UTP,CDP/CTP (module M00052, complete in this genome)
Step 1: UMP <=> UDP. ATP + UMP <=> ADP + UDP (R00158, EC 2.7.4.14). Catalysed by UMP-CMP kinase: cmpk1 (119414534); UMP-CMP kinase 2, mitochondrial: cmpk2 (119427284).
Step 2: UDP <=> UTP. ATP + UDP <=> ADP + UTP (R00156, EC 2.7.4.6). Catalysed by nucleoside-diphosphate kinase: nme7, 119421826, nme3, nme4, nme6, 119424232; adenylate/nucleoside-diphosphate kinase: ak9.
Step 3: UTP => CTP. ATP + UTP + Ammonia <=> ADP + Orthophosphate + CTP (R00571, EC 6.3.4.2). Catalysed by CTP synthase: 119409288, ctps1a (119425660). Alternatively: ATP + UTP + L-Glutamine + H2O <=> ADP + Orthophosphate + CTP + L-Glutamate (R00573, EC 6.3.4.2). Catalysed by CTP synthase: 119409288, ctps1a.
Step 4: CTP <=> CDP. ATP + CDP <=> ADP + CTP (R00570, EC 2.7.4.6). Catalysed by nucleoside-diphosphate kinase: nme7, 119421826, nme3, nme4, nme6, 119424232; adenylate/nucleoside-diphosphate kinase: ak9.

## Deoxyribonucleotide biosynthesis, ADP/GDP/CDP/UDP => dATP/dGTP/dCTP/dUTP (module M00053, complete in this genome)
Step 1: ADP => dADP. dADP + Thioredoxin disulfide + H2O <=> Thioredoxin + ADP (R02017, EC 1.17.4.1). Catalysed by ribonucleoside-diphosphate reductase subunit M1: 119420142, 119410628; ribonucleoside-diphosphate reductase subunit M2: 119418674, 119418677, rrm2b.
Step 2: dADP => dATP. ATP + dADP <=> ADP + dATP (R01137, EC 2.7.4.6). Catalysed by nucleoside-diphosphate kinase: nme7, 119421826, nme3, nme4, nme6, 119424232; adenylate/nucleoside-diphosphate kinase: ak9.
Step 3: New starting compound: GDP => dGDP. dGDP + Thioredoxin disulfide + H2O <=> GDP + Thioredoxin (R02019, EC 1.17.4.1). Catalysed by ribonucleoside-diphosphate reductase subunit M1: 119420142, 119410628; ribonucleoside-diphosphate reductase subunit M2: 119418674, 119418677, rrm2b.
Step 4: dGDP => dGTP. ATP + dGDP <=> ADP + dGTP (R01857, EC 2.7.4.6). Catalysed by nucleoside-diphosphate kinase: nme7, 119421826, nme3, nme4, nme6, 119424232; adenylate/nucleoside-diphosphate kinase: ak9.
Step 5: New starting compound: CDP => dCDP. dCDP + Thioredoxin disulfide + H2O <=> Thioredoxin + CDP (R02024, EC 1.17.4.1). Catalysed by ribonucleoside-diphosphate reductase subunit M1: 119420142, 119410628; ribonucleoside-diphosphate reductase subunit M2: 119418674, 119418677, rrm2b.
Step 6: dCDP <=> dCTP. ATP + dCDP <=> ADP + dCTP (R02326, EC 2.7.4.6). Catalysed by nucleoside-diphosphate kinase: nme7, 119421826, nme3, nme4, nme6, 119424232; adenylate/nucleoside-diphosphate kinase: ak9.
Step 7: New starting compound: UDP => dUDP. Reaction R02018 (119420142, 119410628, 119418674, 119418677, rrm2b), as in step 1 of module M00938.
Step 8: dUDP <=> dUTP. Reaction R02331 (nme7, 119421826, nme3, nme4, nme6, 119424232, ak9), as in step 2 of module M00938.

## Further reactions
L-Glutamine => Carbamoyl phosphate. 2 ATP + L-Glutamine + HCO3- + H2O <=> 2 ADP + Orthophosphate + L-Glutamate + Carbamoyl phosphate (R00575, EC 6.3.5.5). Catalysed by carbamoyl-phosphate synthase / aspartate carbamoyltransferase / dihydroorotase: cad (119418633).
Carbamoyl phosphate => N-Carbamoyl-L-aspartate. Carbamoyl phosphate + L-Aspartate <=> Orthophosphate + N-Carbamoyl-L-aspartate (R01397, EC 2.1.3.2). Catalysed by carbamoyl-phosphate synthase / aspartate carbamoyltransferase / dihydroorotase: cad.
N-Carbamoyl-L-aspartate <=> (S)-Dihydroorotate. (S)-Dihydroorotate + H2O <=> N-Carbamoyl-L-aspartate (R01993, EC 3.5.2.3). Catalysed by carbamoyl-phosphate synthase / aspartate carbamoyltransferase / dihydroorotase: cad.
Orotate + 5-Phospho-alpha-D-ribose 1-diphosphate <=> Orotidine 5'-phosphate. Orotidine 5'-phosphate + Diphosphate <=> Orotate + 5-Phospho-alpha-D-ribose 1-diphosphate (R01870, EC 2.4.2.10). Catalysed by uridine monophosphate synthetase: umps (119419038).
Orotidine 5'-phosphate => UMP. Orotidine 5'-phosphate <=> UMP + CO2 (R00965, EC 4.1.1.23). Catalysed by uridine monophosphate synthetase: umps.
UMP => Uridine. UMP + H2O <=> Uridine + Orthophosphate (R00963, EC 3.1.3.5). Catalysed by 5'-nucleotidase: nt5c2b (119422850), nt5c1bb (119418311), 119423337, nt5c2a (119413759), 119427898, nt5c2l1 (119424902), nt5c1aa (119425234); 5'-nucleotidase: nt5e (119418666).
Uridine => UMP. ATP + Uridine <=> ADP + UMP (R00964, EC 2.7.1.48). Catalysed by uridine kinase: uckl1a (119416749), uckl1b (119416885), uck2a (119407903), si:ch211-243j20.2 (119418636), uck1 (119424297), uck2b (119415018).
Uracil <=> Pseudouridine 5'-phosphate. Uracil + D-Ribose 5-phosphate <=> Pseudouridine 5'-phosphate + H2O (R01055, EC 4.2.1.70). Catalysed by pseudouridylate synthase / pseudouridine kinase: zgc:136858 (119415841).
Uridine => UMP. UTP + Uridine <=> UDP + UMP (R00967). Catalysed by uridine kinase: uckl1a, uckl1b, uck2a, si:ch211-243j20.2, uck1, uck2b.
Uridine => UMP. GTP + Uridine <=> GDP + UMP (R00968, EC 2.7.1.48). Catalysed by uridine kinase: uckl1a, uckl1b, uck2a, si:ch211-243j20.2, uck1, uck2b.
Uridine => UMP. ITP + Uridine <=> IDP + UMP (R00970). Catalysed by uridine kinase: uckl1a, uckl1b, uck2a, si:ch211-243j20.2, uck1, uck2b.
Uridine <=> Uracil. Uridine + Orthophosphate <=> Uracil + alpha-D-Ribose 1-phosphate (R01876, EC 2.4.2.3). Catalysed by uridine phosphorylase: upp2 (119419113), upp1 (119410288).
Uridine => UMP. dGTP + Uridine <=> dGDP + UMP (R01880). Catalysed by uridine kinase: uckl1a, uckl1b, uck2a, si:ch211-243j20.2, uck1, uck2b.
Uridine => UMP. dTTP + Uridine <=> dTDP + UMP (R02097). Catalysed by uridine kinase: uckl1a, uckl1b, uck2a, si:ch211-243j20.2, uck1, uck2b.
Uridine => UMP. dCTP + Uridine <=> dCDP + UMP (R02327). Catalysed by uridine kinase: uckl1a, uckl1b, uck2a, si:ch211-243j20.2, uck1, uck2b.
Uridine => UMP. dUTP + Uridine <=> dUDP + UMP (R02332). Catalysed by uridine kinase: uckl1a, uckl1b, uck2a, si:ch211-243j20.2, uck1, uck2b.
UDP => UMP. UDP + H2O <=> UMP + Orthophosphate (R00155, EC 3.6.1.5, 3.6.1.6). Catalysed by apyrase: 119424042, entpd3 (119409514); ectonucleoside triphosphate diphosphohydrolase 5/6: 119418091, entpd5a (119427758), entpd6 (119413629); soluble calcium-activated nucleotidase 1: cant1a (119421658), 119422832; ectonucleoside triphosphate diphosphohydrolase 4: entpd4 (119413614).
dUMP => dUDP. ATP + dUMP <=> ADP + dUDP (R02098, EC 2.7.4.9). Catalysed by dTMP kinase: dtymk.
dUMP => Deoxyuridine. dUMP + H2O <=> Deoxyuridine + Orthophosphate (R02102, EC 3.1.3.5, 3.1.3.89). Catalysed by 5'-nucleotidase: nt5c2b, nt5c1bb, 119423337, nt5c2a, 119427898, nt5c2l1, nt5c1aa; 5'-deoxynucleotidase: hddc2 (119418125); 5'-nucleotidase: nt5e.
Deoxyuridine => dUMP. ATP + Deoxyuridine <=> ADP + dUMP (R02099, EC 2.7.1.21). Catalysed by thymidine kinase: tk1 (119422325), tk2 (119420751).
Deoxyuridine <=> Uracil. Deoxyuridine + Orthophosphate <=> Uracil + 2-Deoxy-D-ribose 1-phosphate (R02484, EC 2.4.2.3, 2.4.2.4). Catalysed by uridine phosphorylase: upp2, upp1; thymidine phosphorylase: 119428051.
dTMP => Thymidine. dTMP + H2O <=> Thymidine + Orthophosphate (R01569, EC 3.1.3.5, 3.1.3.89). Catalysed by 5'-nucleotidase: nt5c2b, nt5c1bb, 119423337, nt5c2a, 119427898, nt5c2l1, nt5c1aa; 5'-deoxynucleotidase: hddc2; 5'-nucleotidase: nt5e.
Thymidine => dTMP. ATP + Thymidine <=> ADP + dTMP (R01567, EC 2.7.1.21). Catalysed by thymidine kinase: tk1, tk2.
Thymidine <=> Thymine + 2-Deoxy-D-ribose 1-phosphate. Thymidine + Orthophosphate <=> Thymine + 2-Deoxy-D-ribose 1-phosphate (R01570, EC 2.4.2.4). Catalysed by thymidine phosphorylase: 119428051.
dTDP => dTMP. dTDP + H2O <=> dTMP + Orthophosphate (R02092, EC 3.6.1.5). Catalysed by apyrase: 119424042, entpd3.
dTTP => dTDP. dTTP + H2O <=> dTDP + Orthophosphate (R02095, EC 3.6.1.5). Catalysed by apyrase: 119424042, entpd3.
dTTP => dTMP. dTTP + H2O <=> dTMP + Diphosphate (R11323, EC 3.6.1.9, 3.6.1.-). Catalysed by ectonucleotide pyrophosphatase/phosphodiesterase family member 1/3: enpp1 (119418291), 119425593; putative bifunctional nucleoside triphosphate pyrophosphatase / methyltransferase: asmtl (119419296).
UTP => UDP. UTP + H2O <=> UDP + Orthophosphate (R00159, EC 3.6.1.5). Catalysed by apyrase: 119424042, entpd3.
UTP => UMP. UTP + H2O <=> UMP + Diphosphate (R00662, EC 3.6.1.9, 3.6.1.-). Catalysed by ectonucleotide pyrophosphatase/phosphodiesterase family member 1/3: enpp1, 119425593; putative bifunctional nucleoside triphosphate pyrophosphatase / methyltransferase: asmtl.
CTP => CMP. CTP + H2O <=> CMP + Diphosphate (R00515, EC 3.6.1.9, 3.6.1.-). Catalysed by ectonucleotide pyrophosphatase/phosphodiesterase family member 1/3: enpp1, 119425593; putative bifunctional nucleoside triphosphate pyrophosphatase / methyltransferase: asmtl.
Cytidine => CMP. ATP + Cytidine <=> ADP + CMP (R00513, EC 2.7.1.48). Catalysed by uridine kinase: uckl1a, uckl1b, uck2a, si:ch211-243j20.2, uck1, uck2b.
CMP => Cytidine. CMP + H2O <=> Cytidine + Orthophosphate (R00511, EC 3.1.3.5, 3.1.3.91). Catalysed by 5'-nucleotidase: nt5c2b, nt5c1bb, 119423337, nt5c2a, 119427898, nt5c2l1, nt5c1aa; 5'-nucleotidase: nt5e; 7-methylguanosine nucleotidase: 119421381, nt5c3a (119409274).
Cytidine => CMP. UTP + Cytidine <=> UDP + CMP (R00516). Catalysed by uridine kinase: uckl1a, uckl1b, uck2a, si:ch211-243j20.2, uck1, uck2b.
CMP <=> CDP. ATP + CMP <=> ADP + CDP (R00512, EC 2.7.4.14). Catalysed by UMP-CMP kinase: cmpk1; UMP-CMP kinase 2, mitochondrial: cmpk2.
CDP => CMP. CDP + H2O <=> CMP + Orthophosphate (R00514, EC 3.6.1.5). Catalysed by apyrase: 119424042, entpd3.
dCTP => dCMP. dCTP + H2O <=> dCMP + Diphosphate (R01668, EC 3.6.1.12). Catalysed by dCTP diphosphatase: dctpp1 (119422469).
dCMP => dUMP. dCMP + H2O <=> dUMP + Ammonia (R01663, EC 3.5.4.12). Catalysed by dCMP deaminase: dctd (119422634).
dCMP => Deoxycytidine. dCMP + H2O <=> Deoxycytidine + Orthophosphate (R01664, EC 3.1.3.5, 3.1.3.89). Catalysed by 5'-nucleotidase: nt5c2b, nt5c1bb, 119423337, nt5c2a, 119427898, nt5c2l1, nt5c1aa; 5'-deoxynucleotidase: hddc2; 5'-nucleotidase: nt5e.
Deoxycytidine => dCMP. ATP + Deoxycytidine <=> ADP + dCMP (R01666, EC 2.7.1.74). Catalysed by deoxycitidine/deoxyadenosine/deoxyguanosine kinase: dck (119424284).
dCMP <=> dCDP. ATP + dCMP <=> ADP + dCDP (R01665, EC 2.7.4.14). Catalysed by UMP-CMP kinase: cmpk1; UMP-CMP kinase 2, mitochondrial: cmpk2.
2'-Deoxy-5-hydroxymethylcytidine-5'-diphosphate => 2'-Deoxy-5-hydroxymethylcytidine-5'-triphosphate. 2'-Deoxy-5-hydroxymethylcytidine-5'-diphosphate + ATP <=> 2'-Deoxy-5-hydroxymethylcytidine-5'-triphosphate + ADP (R00139, EC 2.7.4.6). Catalysed by nucleoside-diphosphate kinase: nme7, 119421826, nme3, nme4, nme6, 119424232.
Deoxycytidine => Deoxyuridine. Deoxycytidine + H2O <=> Deoxyuridine + Ammonia (R02485, EC 3.5.4.5). Catalysed by cytidine deaminase: cdab (119412114).
Cytidine => CMP. GTP + Cytidine <=> GDP + CMP (R00517, EC 2.7.1.48). Catalysed by uridine kinase: uckl1a, uckl1b, uck2a, si:ch211-243j20.2, uck1, uck2b.
Cytidine => CMP. dATP + Cytidine <=> dADP + CMP (R01548). Catalysed by uridine kinase: uckl1a, uckl1b, uck2a, si:ch211-243j20.2, uck1, uck2b.
Cytidine => Uridine. Cytidine + H2O <=> Uridine + Ammonia (R01878, EC 3.5.4.5). Catalysed by cytidine deaminase: cdab.
Cytidine => CMP. dGTP + Cytidine <=> dGDP + CMP (R02091). Catalysed by uridine kinase: uckl1a, uckl1b, uck2a, si:ch211-243j20.2, uck1, uck2b.
Cytidine => CMP. dCTP + Cytidine <=> dCDP + CMP (R02371). Catalysed by uridine kinase: uckl1a, uckl1b, uck2a, si:ch211-243j20.2, uck1, uck2b.
Cytidine => CMP. dUTP + Cytidine <=> dUDP + CMP (R02372). Catalysed by uridine kinase: uckl1a, uckl1b, uck2a, si:ch211-243j20.2, uck1, uck2b.
CTP => CDP. CTP + H2O <=> CDP + Orthophosphate (R00569, EC 3.6.1.5). Catalysed by apyrase: 119424042, entpd3.
P1,P4-Bis(5'-uridyl) tetraphosphate => UTP. P1,P4-Bis(5'-uridyl) tetraphosphate + H2O <=> UTP + UMP (R00969, EC 3.6.1.17). Catalysed by bis(5'-nucleosidyl)-tetraphosphatase: nudt2 (119412207).
Pseudouridine => Pseudouridine 5'-phosphate. ATP + Pseudouridine <=> ADP + Pseudouridine 5'-phosphate (R03315, EC 2.7.1.83). Catalysed by pseudouridylate synthase / pseudouridine kinase: zgc:136858.

## Compounds on the reference map, across all species
UDP; DNA; RNA; CMP; CTP; L-Glutamine; UTP; Urea; beta-Alanine; UMP; Uracil; CDP; 5-Phospho-alpha-D-ribose 1-diphosphate; Carbamoyl phosphate; Thymine; Thymidine; 3-Oxopropanoate; dCMP; Orotate; Uridine; (S)-Dihydroorotate; dTDP; dTMP; dUMP; Cytosine; Malonate; 5,6-Dihydrouracil; N-Carbamoyl-L-aspartate; dCTP; dTTP; dUTP; Cytidine; Deoxyuridine; 2-Deoxy-D-ribose 1-phosphate; dCDP; Barbiturate; Deoxycytidine; 3',5'-Cyclic CMP; 3-Hydroxypropanoate; Orotidine 5'-phosphate; Pseudouridine 5'-phosphate; (R)-3-Amino-2-methylpropanoate; dUDP; 3'-UMP; Carbamate; Pseudouridine; Methylmalonate; 2',3'-Cyclic CMP; 2',3'-Cyclic UMP; 5-Methylcytosine; 3-Ureidopropionate; 5-Hydroxymethyldeoxycytidylate; 5-Methylbarbiturate; 3'-CMP; P1,P4-Bis(5'-uridyl) tetraphosphate; 2'-Deoxy-5-hydroxymethylcytidine-5'-diphosphate; 2'-Deoxy-5-hydroxymethylcytidine-5'-triphosphate; 3-Oxo-3-ureidopropanoate; (Z)-3-Ureidoacrylate peracid; (Z)-3-Peroxyaminoacrylate; Aminoacrylate; Ureidoacrylate; 3-Oxo-3-ureidoisobutyrate; (R)-5,6-Dihydrothymine; (R)-3-Ureidoisobutyrate; 3',5'-Cyclic UMP

## Modules complete in this genome
Pyrimidine degradation, uracil => beta-alanine, thymine => 3-aminoisobutanoate (M00046)
Pyrimidine ribonucleotide biosynthesis, UMP => UDP/UTP,CDP/CTP (M00052)
Deoxyribonucleotide biosynthesis, ADP/GDP/CDP/UDP => dATP/dGTP/dCTP/dUTP (M00053)
Pyrimidine deoxyribonucleotide biosynthesis, UDP => dTTP (M00938)

## Related pathways
Pentose phosphate pathway; Arginine biosynthesis; Alanine, aspartate and glutamate metabolism; Valine, leucine and isoleucine degradation; beta-Alanine metabolism
